F2RL1: predicted functional interactions
Reactome functional interaction network. Organism: Homo sapiens.

F2RL1 has a predicted functional interaction (classifier score) with CXCR4 (0.88), F2R (0.88), YES1 (0.89).